# RNA processing > pre-mRNA splicing > U12-type-intron-specific minor spliceosome > splicing factor (RGH3)

Organism: Utricularia gibba
Source: MapMan bin assignment (PLAZA 5.0)

Genes assigned to this bin (1):
- unitig_578.g15961

Identifier: 16.2.4.3
Parent bin: RNA processing > pre-mRNA splicing > U12-type-intron-specific minor spliceosome
